Organism: Homo sapiens

Predicted complexes listed under this subunit:
- [this subunit], POLL [hu.MAP2]
- SYN3, [this subunit] [hu.MAP3]
- HACD1, NUPR1, SEMG1, SEMG2, MSS51, [this subunit], POLL [hu.MAP2]

Subunit: SYN2